A KEGG organism pathway
Organism: Sandaracinus amylolyticus (Prokaryotes > Bacteria > Myxococcota > Sandaracinus)
The steps and any description are KEGG's general ones. This genome's genes are matched to them by orthology.

Reaction sequence 1
(1) L-Glutamate => gamma-L-Glutamyl-L-cysteine. ATP + L-Glutamate + L-Cysteine <=> ADP + Orthophosphate + gamma-L-Glutamyl-L-cysteine (R00894, EC 6.3.2.2). Catalysed by glutamate---cysteine ligase: DB32_005260.
(2) gamma-L-Glutamyl-L-cysteine => Glutathione. ATP + gamma-L-Glutamyl-L-cysteine + Glycine <=> ADP + Orthophosphate + Glutathione (R00497, EC 6.3.2.3). Catalysed by glutathione synthase: DB32_008485.

Further reactions
- 5-Oxoproline => L-Glutamate. ATP + 5-Oxoproline + 2 H2O <=> ADP + Orthophosphate + L-Glutamate (R00251, EC 3.5.2.9). Catalysed by 5-oxoprolinase (ATP-hydrolysing) subunit A: DB32_005328; 5-oxoprolinase (ATP-hydrolysing) subunit B: DB32_005329.
- NADPH + Glutathione disulfide => NADP+ + Glutathione. 2 Glutathione + NADP+ <=> Glutathione disulfide + NADPH + H+ (R00115, EC 1.8.1.7). Catalysed by glutathione reductase (NADPH): DB32_003000.
- Glutathione => Glutathione disulfide. Hydrogen peroxide + 2 Glutathione <=> Glutathione disulfide + 2 H2O (R00274, EC 1.11.1.9). Catalysed by glutathione peroxidase: DB32_008853.
- Glutathione => Cys-Gly + L-Glutamate. Glutathione + H2O <=> Cys-Gly + L-Glutamate (R00494, EC 3.4.19.13). Catalysed by gamma-glutamyltranspeptidase / glutathione hydrolase: DB32_008484.
- Cys-Gly => Glycine + L-Cysteine. Cys-Gly + H2O <=> L-Cysteine + Glycine (R00899, EC 3.4.11.1, 3.4.11.2). Catalysed by leucyl aminopeptidase: DB32_002715, DB32_008216; aminopeptidase N: DB32_005222.
- Glutathione + L-Amino acid => (5-L-Glutamyl)-L-amino acid + Cys-Gly. Glutathione + L-Amino acid <=> Cys-Gly + (5-L-Glutamyl)-L-amino acid (R01262, EC 2.3.2.2). Catalysed by gamma-glutamyltranspeptidase / glutathione hydrolase: DB32_008484.
- RX + Glutathione => R-S-Glutathione. RX + Glutathione <=> Halide + R-S-Glutathione (R03522, EC 2.5.1.18). Catalysed by glutathione S-transferase: DB32_000115, DB32_000994, DB32_002212, DB32_002588, DB32_002853, DB32_005891, DB32_006673, DB32_006865, DB32_007415, DB32_007524, DB32_007541, DB32_007656, DB32_008251, DB32_008535, DB32_008749, DB32_008939.
- R-S-Glutathione => R-S-Cysteinylglycine + L-Glutamate. R-S-Glutathione + H2O <=> R-S-Cysteinylglycine + L-Glutamate (R03916, EC 2.3.2.2). Catalysed by gamma-glutamyltranspeptidase / glutathione hydrolase: DB32_008484.
- R-S-Cysteinylglycine => S-Substituted L-cysteine + Glycine. R-S-Cysteinylglycine + H2O <=> S-Substituted L-cysteine + Glycine (R04951, EC 3.4.11.1, 3.4.11.2). Catalysed by leucyl aminopeptidase: DB32_002715, DB32_008216; aminopeptidase N: DB32_005222.
- Glutathione => Glutathione disulfide. 2 Glutathione + ROOH <=> Glutathione disulfide + H2O + ROH (R12578, EC 1.11.1.27). Catalysed by glutathione-dependent peroxiredoxin: DB32_002018; glutaredoxin/glutathione-dependent peroxiredoxin: DB32_008101.
- NADP+ => NADPH. Isocitrate + NADP+ <=> 2-Oxoglutarate + CO2 + NADPH + H+ (R00267, EC 1.1.1.42). Catalysed by isocitrate dehydrogenase: DB32_003678.
- NADP+ => NADPH. 6-Phospho-D-gluconate + NADP+ <=> D-Ribulose 5-phosphate + CO2 + NADPH + H+ (R01528, EC 1.1.1.44). Catalysed by 6-phosphogluconate dehydrogenase: DB32_000092, DB32_005054.
- NADP+ => NADPH. beta-D-Glucose 6-phosphate + NADP+ <=> D-Glucono-1,5-lactone 6-phosphate + NADPH + H+ (R02736, EC 1.1.1.363, 1.1.1.49). Catalysed by glucose-6-phosphate 1-dehydrogenase: DB32_005053, DB32_006980.

Compounds on the reference map, across all species
NADPH; NADP+; Acetyl-CoA; L-Glutamate; Glycine; Glutathione; Ascorbate; L-Ornithine; L-Cysteine; Glutathione disulfide; Putrescine; L-Amino acid; Spermidine; gamma-L-Glutamyl-L-cysteine; Spermine; RX; Cys-Gly; Cadaverine; 5-Oxoproline; Trypanothione; R-S-Glutathione; Trypanothione disulfide; Bis-gamma-glutamylcystine; (5-L-Glutamyl)-L-amino acid; Dehydroascorbate; S-Substituted L-cysteine; S-Substituted N-acetyl-L-cysteine; R-S-Cysteinylglycine; Glutathionylspermidine; Glutathionylspermine; Bis(glutathionyl)spermine; Bis(glutathionyl)spermine disulfide; Aminopropylcadaverine; Glutathionylaminopropylcadaverine; Homotrypanothione; Homotrypanothione disulfide; Tryparedoxin; Tryparedoxin disulfide

This pathway is Glutathione metabolism - Sandaracinus amylolyticus.
KEGG pathway samy00480
Class: Metabolism > Metabolism of other amino acids

Modules complete in this genome
- Glutathione biosynthesis, glutamate => glutathione (M00118)

Related pathways
- Arginine biosynthesis; Alanine, aspartate and glutamate metabolism; Cysteine and methionine metabolism; Taurine and hypotaurine metabolism; Cyanoamino acid metabolism
